Organism: Paenimyroides ummariense. Proteins placed by automatic annotation (unreviewed entries).

Member: tRNA (guanine(46)-N(7))-methyltransferase (EC 2.1.1.33). Genes: trmB (SAMN05421741_101172, A0A1I4WDN8)
  guanosine(46) in tRNA + S-adenosyl-L-methionine = N(7)-methylguanosine(46) in tRNA + S-adenosyl-L-homocysteine [RHEA:42708]

Pathway: N(7)-methylguanine-tRNA biosynthesis (trna modification) in Paenimyroides ummariense.
